AGORA2 Bifidobacterium animalis RH, a genome-scale metabolic model of Bifidobacterium animalis RH: subsystems with one or two reactions

Fatty acid oxidation
- acyl carrier protein + Acetyl-CoA <-> Acetyl-ACP + CoA in the cytosol. Acetyl Coenzyme A Acp Transacylase (EC 2.3.1.38), no gene assigned.
- acyl carrier protein + Malonyl-CoA <-> CoA + Malonyl-[acyl-carrier protein] in the cytosol. Malonyl Coenzyme A-Acp Transacylase (EC 2.3.1.85), no gene assigned.

Biotin metabolism
- Holocarboxylase (biotin covalent bound to Lys residue of apoC) + ATP + Bicarbonate -> ADP + Carboxybiotin-carboxyl-carrier protein + H+ + phosphate in the cytosol. biotin-carboxyl-carrier-protein:carbon-dioxide ligase (ADP-forming), encoded by unknown genes and (Bifidobacterium_animalis_RH__.RAST.CDS.141 or Bifidobacterium_animalis_RH__.RAST.CDS.326) and (Bifidobacterium_animalis_RH__.RAST.CDS.141 or Bifidobacterium_animalis_RH__.RAST.CDS.326).

Benzoate degradation
- 2-Carboxy-2,5-dihydro-5-oxofuran-2-acetate + H+ -> 5-Oxo-4,5-dihydrofuran-2-acetate + CO2 in the cytosol. 4-carboxymuconolactone decarboxylase (EC 4.1.1.44), encoded by Bifidobacterium_animalis_RH__.RAST.CDS.868 or Bifidobacterium_animalis_RH__.RAST.CDS.112 or Bifidobacterium_animalis_RH__.RAST.CDS.113.

Nucleotide sugar metabolism
- dTTP + D-Glucose 1-phosphate + H+ -> dTDP-glucose(2-) + Diphosphate in the cytosol. Glucose-1-Phosphate Thymidylyltransferase (EC 2.7.7.24), encoded by Bifidobacterium_animalis_RH__.RAST.CDS.1392.
- dTDP-glucose(2-) -> dTDP-4-dehydro-6-deoxy-alpha-D-glucose(2-) + H2O in the cytosol. DTDPglucose 4, 6-Dehydratase (EC 4.2.1.46), encoded by Bifidobacterium_animalis_RH__.RAST.CDS.1415 or Bifidobacterium_animalis_RH__.RAST.CDS.1394.

tRNA Charging
- L-Glutamyl-tRNA(Glu) + H+ + NADPH -> L-Glutamate 1-semialdehyde + NADP+ + tRNA (Glu) in the cytosol. glutamyl-tRNA reductase (EC 1.2.1.70), no gene assigned.
- ATP + L-glutamate + tRNA (Glu) -> AMP + L-Glutamyl-tRNA(Glu) + Diphosphate in the cytosol. Glutamyl-tRNA synthetase (EC 6.1.1.17), encoded by Bifidobacterium_animalis_RH__.RAST.CDS.245.

Tetrahydrobiopterin metabolism
- GTP + H2O -> 7,8-dihydroneopterin 3-triphosphate(4-) + Formate + H+ in the cytosol. GTP Cyclohydrolase I (EC 3.5.4.16), no gene assigned.

Miscellaneous
- CO2 + H2O <-> H+ + Bicarbonate in the cytosol. Carboxylic Acid Dissociation (EC 4.2.1.1), encoded by Bifidobacterium_animalis_RH__.RAST.CDS.56.

Glyoxylate and dicarboxylate metabolism
- 2-phosphonatoglycolate(3-) + H2O -> glycolate + phosphate in the cytosol. Phosphoglycolate Phosphatase (EC 3.1.3.18), encoded by Bifidobacterium_animalis_RH__.RAST.CDS.814.

Oxidative phosphorylation
- H2O + Diphosphate -> H+ + 2 phosphate in the cytosol. Inorganic Diphosphatase (EC 3.6.1.1), encoded by Bifidobacterium_animalis_RH__.RAST.CDS.1471.

Lipoate metabolism
- ATP + Lipoate <-> lipoyl-AMP(1-) + Diphosphate in the cytosol. RE1944 (EC 2.3.1.65), encoded by Bifidobacterium_animalis_RH__.RAST.CDS.1374.

Butanoate metabolism
- (S,S)-2,3-Butanediol + NAD+ <-> (S)-Acetoin + H+ + NADH in the cytosol. (S,S)-Butane-2,3-diol:NAD+ oxidoreductase (EC 1.1.1.76), encoded by Bifidobacterium_animalis_RH__.RAST.CDS.741.

ROS detoxification
- Hydrogen peroxide + Reduced thioredoxin -> 2 H2O + Oxidized thioredoxin in the cytosol. hydrogen peroxide reductase (thioredoxin) (EC 1.11.1.7), encoded by Bifidobacterium_animalis_RH__.RAST.CDS.1385.

Others
- H2O + Peptide-L-methionine + Oxidized thioredoxin <-> Peptide-L-methionine (R)-S-oxide + Reduced thioredoxin in the cytosol. Peptide-methionine thioredoxin-disulfide S-oxidoreductase, encoded by Bifidobacterium_animalis_RH__.RAST.CDS.1053.

Sulfur metabolism
- H+ + NADPH + Oxidized thioredoxin <-> NADP+ + Reduced thioredoxin in the cytosol. Thioredoxin reductase (EC 1.8.1.9), encoded by Bifidobacterium_animalis_RH__.RAST.CDS.1636.

Unassigned
- Isocitrate + NADP+ <-> oxalatosuccinate(3-) + H+ + NADPH in the cytosol. Isocitrate:NADP+ Oxidoreductase (Decarboxylating) Ec:1.1.1.42, encoded by Bifidobacterium_animalis_RH__.RAST.CDS.779.
- oxalatosuccinate(3-) + H+ -> 2-Oxoglutarate + CO2 in the cytosol. Oxalosuccinate:NADP+ Oxidoreductase (Decarboxylating) Ec:1.1.1.42, encoded by Bifidobacterium_animalis_RH__.RAST.CDS.779.